PanModelwithfullOG (Yeast-Species-GEMs, pan): Sphingolipid metabolism
Organism: Saccharomyces cerevisiae S288C
80 reactions and 18 genes.

1. IPS phospholipase C, EC 3.1.4.-
   H2O + mannosylinositol phosphorylceramide A (C24) -> ceramide-1 (C24) + mannose-1D-myo-inositol 1-phosphate  (endoplasmic reticulum)
   Genes: ISC1 [YER019W]

2. ceramide-1 hydroxylase (24C), EC 1.-.-.-
   ceramide-1 (C24) + H+ + NADPH + oxygen -> ceramide-2 (C24) + H2O + NADP(+)  (endoplasmic reticulum)
   Genes: SUR2 [YDR297W]
   MetaNetX MNXR126673

3. dihydroceramidase, EC 3.5.1.-
   ceramide-2 (C24) -> lignoceric acid + phytosphingosine  (endoplasmic reticulum)
   Genes: YDC1 [YPL087W]
   MetaNetX MNXR126696

4. dihydroceramidase, EC 3.5.1.-
   lignoceric acid + sphinganine <-> ceramide-1 (C24)  (endoplasmic reticulum)
   Genes: YDC1 [YPL087W]
   MetaNetX MNXR126695

5. phytoceramidase, EC 3.5.1.-
   lignoceric acid + phytosphingosine -> ceramide-2 (C24)  (endoplasmic reticulum)
   Genes: YDC1 [YPL087W]
   MetaNetX MNXR126696

6. ceramide-2 synthase (24C), EC 2.3.1.24
   phytosphingosine + tetracosanoyl-CoA -> ceramide-2 (C24) + CoA + H+  (endoplasmic reticulum)
   Genes: (LAC1 [YKL008C] and LIP1 [YMR298W]) or (yHMPu5000035261_Candida_ponderosae@Seq_5403 and LIP1 [YMR298W])
   MetaNetX MNXR126660

7. ceramide-2 synthase (26C), EC 2.3.1.24
   hexacosanoyl-CoA + phytosphingosine -> ceramide-2 (C26) + CoA + H+  (endoplasmic reticulum)
   Genes: (LAC1 [YKL008C] and LIP1 [YMR298W]) or (yHMPu5000035261_Candida_ponderosae@Seq_5403 and LIP1 [YMR298W])
   KEGG R06527; MetaNetX MNXR110323

8. dihydroceramidase, EC 3.5.1.-
   ceramide-2 (C26) -> cerotic acid + phytosphingosine  (endoplasmic reticulum)
   Genes: YDC1 [YPL087W]
   MetaNetX MNXR126694

9. dihydroceramidase, EC 3.5.1.-
   cerotic acid + sphinganine <-> ceramide-1 (C26)  (endoplasmic reticulum)
   Genes: YDC1 [YPL087W]

10. ceramide-1 hydroxylase (26C), EC 1.-.-.-
   ceramide-1 (C26) + H+ + NADPH + oxygen -> ceramide-2 (C26) + H2O + NADP(+)  (endoplasmic reticulum)
   Genes: SUR2 [YDR297W]
   MetaNetX MNXR126661

11. sphingolipid long chain base kinase (phytosphingosine), EC 2.7.1.91
   ATP + phytosphingosine -> ADP + H+ + phytosphingosine 1-phosphate  (endoplasmic reticulum)
   Genes: LCB5 [YLR260W]
   MetaNetX MNXR104440

12. Phytosphingosine phosphate lyase, EC 4.1.2.27
   phytosphingosine 1-phosphate -> 2-hydroxyhexadecanal + O-phosphoethanolamine  (endoplasmic reticulum)
   Genes: DPL1 [YDR294C]
   MetaNetX MNXR103262

13. sphingoid base-phosphate phosphatase (phytosphingosine 1-phosphate), EC 3.1.3.-
   H2O + phytosphingosine 1-phosphate -> phosphate + phytosphingosine  (endoplasmic reticulum)
   Genes: LCB3 [YJL134W]
   MetaNetX MNXR104281

14. IPS phospholipase C, EC 3.1.4.-
   H2O + mannosylinositol phosphorylceramide A (C26) -> ceramide-1 (C26) + mannose-1D-myo-inositol 1-phosphate  (endoplasmic reticulum)
   Genes: ISC1 [YER019W]

15. IPS phospholipase C, EC 3.1.4.-
   H2O + mannosylinositol phosphorylceramide B' (C24) -> ceramide-2' (C24) + mannose-1D-myo-inositol 1-phosphate  (endoplasmic reticulum)
   Genes: ISC1 [YER019W]

16. IPS phospholipase C, EC 3.1.4.-
   H2O + mannosylinositol phosphorylceramide B' (C26) -> ceramide-2' (C26) + mannose-1D-myo-inositol 1-phosphate  (endoplasmic reticulum)
   Genes: ISC1 [YER019W]

17. IPS phospholipase C, EC 3.1.4.-
   H2O + mannosylinositol phosphorylceramide B (C24) -> ceramide-2 (C24) + mannose-1D-myo-inositol 1-phosphate  (endoplasmic reticulum)
   Genes: ISC1 [YER019W]

18. IPS phospholipase C, EC 3.1.4.-
   H2O + mannosylinositol phosphorylceramide B (C26) -> ceramide-2 (C26) + mannose-1D-myo-inositol 1-phosphate  (endoplasmic reticulum)
   Genes: ISC1 [YER019W]

19. IPS phospholipase C, EC 3.1.4.-
   H2O + mannosylinositol phosphorylceramide C (C24) -> ceramide-3 (C24) + mannose-1D-myo-inositol 1-phosphate  (endoplasmic reticulum)
   Genes: ISC1 [YER019W]

20. IPS phospholipase C, EC 3.1.4.-
   H2O + mannosylinositol phosphorylceramide C (C26) -> ceramide-3 (C26) + mannose-1D-myo-inositol 1-phosphate  (endoplasmic reticulum)
   Genes: ISC1 [YER019W]

21. IPS phospholipase C, EC 3.1.4.-
   H2O + mannosylinositol phosphorylceramide D (C24) -> ceramide-4 (C24) + mannose-1D-myo-inositol 1-phosphate  (endoplasmic reticulum)
   Genes: ISC1 [YER019W]

22. IPS phospholipase C, EC 3.1.4.-
   H2O + mannosylinositol phosphorylceramide D (C26) -> ceramide-4 (C26) + mannose-1D-myo-inositol 1-phosphate  (endoplasmic reticulum)
   Genes: ISC1 [YER019W]

23. IPS phospholipase C, EC 3.1.4.-
   H2O + inositol phosphomannosylinositol phosphoceramide A (C24) -> ceramide-1 (C24) + mannose-(1D-myo-inositol 1-phosphate)2  (endoplasmic reticulum)
   Genes: ISC1 [YER019W]

24. IPS phospholipase C, EC 3.1.4.-
   H2O + inositol phosphomannosylinositol phosphoceramide A (C26) -> ceramide-1 (C26) + mannose-(1D-myo-inositol 1-phosphate)2  (endoplasmic reticulum)
   Genes: ISC1 [YER019W]

25. IPS phospholipase C, EC 3.1.4.-
   H2O + inositol phosphomannosylinositol phosphoceramide B' (C24) -> ceramide-2' (C24) + mannose-(1D-myo-inositol 1-phosphate)2  (endoplasmic reticulum)
   Genes: ISC1 [YER019W]

26. IPS phospholipase C, EC 3.1.4.-
   H2O + inositol phosphomannosylinositol phosphoceramide B' (C26) -> ceramide-2' (C26) + mannose-(1D-myo-inositol 1-phosphate)2  (endoplasmic reticulum)
   Genes: ISC1 [YER019W]

27. IPS phospholipase C, EC 3.1.4.-
   H2O + inositol phosphomannosylinositol phosphoceramide B (C24) -> ceramide-2 (C24) + mannose-(1D-myo-inositol 1-phosphate)2  (endoplasmic reticulum)
   Genes: ISC1 [YER019W]

28. IPS phospholipase C, EC 3.1.4.-
   H2O + inositol phosphomannosylinositol phosphoceramide B (C26) -> ceramide-2 (C26) + mannose-(1D-myo-inositol 1-phosphate)2  (endoplasmic reticulum)
   Genes: ISC1 [YER019W]

29. IPS phospholipase C, EC 3.1.4.-
   H2O + inositol phosphomannosylinositol phosphoceramide C (C24) -> ceramide-3 (C24) + mannose-(1D-myo-inositol 1-phosphate)2  (endoplasmic reticulum)
   Genes: ISC1 [YER019W]

30. IPS phospholipase C, EC 3.1.4.-
   H2O + inositol phosphomannosylinositol phosphoceramide C (C26) -> ceramide-3 (C26) + mannose-(1D-myo-inositol 1-phosphate)2  (endoplasmic reticulum)
   Genes: ISC1 [YER019W]

31. IPS phospholipase C, EC 3.1.4.-
   H2O + inositol phosphomannosylinositol phosphoceramide D (C24) -> ceramide-4 (C24) + mannose-(1D-myo-inositol 1-phosphate)2  (endoplasmic reticulum)
   Genes: ISC1 [YER019W]

32. IPS phospholipase C, EC 3.1.4.-
   H2O + inositol phosphomannosylinositol phosphoceramide D (C26) -> ceramide-4 (C26) + mannose-(1D-myo-inositol 1-phosphate)2  (endoplasmic reticulum)
   Genes: ISC1 [YER019W]

33. IPS phospholipase C, EC 3.1.4.-
   H2O + inositol-P-ceramide A (C24) -> 1D-myo-inositol 3-phosphate + ceramide-1 (C24)  (mitochondrion)
   Genes: ISC1 [YER019W]

34. IPS phospholipase C, EC 3.1.4.-
   H2O + inositol-P-ceramide A (C26) -> 1D-myo-inositol 3-phosphate + ceramide-1 (C26)  (mitochondrion)
   Genes: ISC1 [YER019W]

35. IPS phospholipase C, EC 3.1.4.-
   H2O + inositol-P-ceramide B' (C24) -> 1D-myo-inositol 3-phosphate + ceramide-2' (C24)  (mitochondrion)
   Genes: ISC1 [YER019W]

36. IPS phospholipase C, EC 3.1.4.-
   H2O + inositol-P-ceramide B' (C26) -> 1D-myo-inositol 3-phosphate + ceramide-2' (C26)  (mitochondrion)
   Genes: ISC1 [YER019W]

37. IPS phospholipase C, EC 3.1.4.-
   H2O + inositol-P-ceramide B (C24) -> 1D-myo-inositol 3-phosphate + ceramide-2 (C24)  (mitochondrion)
   Genes: ISC1 [YER019W]

38. IPS phospholipase C, EC 3.1.4.-
   H2O + inositol-P-ceramide B (C26) -> 1D-myo-inositol 3-phosphate + ceramide-2 (C26)  (mitochondrion)
   Genes: ISC1 [YER019W]

39. IPS phospholipase C, EC 3.1.4.-
   H2O + inositol-P-ceramide C (C24) -> 1D-myo-inositol 3-phosphate + ceramide-3 (C24)  (mitochondrion)
   Genes: ISC1 [YER019W]

40. IPS phospholipase C, EC 3.1.4.-
   H2O + inositol-P-ceramide C (C26) -> 1D-myo-inositol 3-phosphate + ceramide-3 (C26)  (mitochondrion)
   Genes: ISC1 [YER019W]

41. IPS phospholipase C, EC 3.1.4.-
   H2O + inositol-P-ceramide D (C24) -> 1D-myo-inositol 3-phosphate + ceramide-4 (C24)  (mitochondrion)
   Genes: ISC1 [YER019W]

42. IPS phospholipase C, EC 3.1.4.-
   H2O + inositol-P-ceramide D (C26) -> 1D-myo-inositol 3-phosphate + ceramide-4 (C26)  (mitochondrion)
   Genes: ISC1 [YER019W]

43. IPS phospholipase C, EC 3.1.4.-
   H2O + mannosylinositol phosphorylceramide A (C24) -> ceramide-1 (C24) + mannose-1D-myo-inositol 1-phosphate  (mitochondrion)
   Genes: ISC1 [YER019W]

44. IPS phospholipase C, EC 3.1.4.-
   H2O + mannosylinositol phosphorylceramide A (C26) -> ceramide-1 (C26) + mannose-1D-myo-inositol 1-phosphate  (mitochondrion)
   Genes: ISC1 [YER019W]

45. IPS phospholipase C, EC 3.1.4.-
   H2O + mannosylinositol phosphorylceramide B' (C24) -> ceramide-2' (C24) + mannose-1D-myo-inositol 1-phosphate  (mitochondrion)
   Genes: ISC1 [YER019W]

46. IPS phospholipase C, EC 3.1.4.-
   H2O + mannosylinositol phosphorylceramide B' (C26) -> ceramide-2' (C26) + mannose-1D-myo-inositol 1-phosphate  (mitochondrion)
   Genes: ISC1 [YER019W]

47. IPS phospholipase C, EC 3.1.4.-
   H2O + mannosylinositol phosphorylceramide B (C24) -> ceramide-2 (C24) + mannose-1D-myo-inositol 1-phosphate  (mitochondrion)
   Genes: ISC1 [YER019W]

48. IPS phospholipase C, EC 3.1.4.-
   H2O + mannosylinositol phosphorylceramide B (C26) -> ceramide-2 (C26) + mannose-1D-myo-inositol 1-phosphate  (mitochondrion)
   Genes: ISC1 [YER019W]

49. IPS phospholipase C, EC 3.1.4.-
   H2O + mannosylinositol phosphorylceramide C (C24) -> ceramide-3 (C24) + mannose-1D-myo-inositol 1-phosphate  (mitochondrion)
   Genes: ISC1 [YER019W]

50. IPS phospholipase C, EC 3.1.4.-
   H2O + mannosylinositol phosphorylceramide C (C26) -> ceramide-3 (C26) + mannose-1D-myo-inositol 1-phosphate  (mitochondrion)
   Genes: ISC1 [YER019W]

51. IPS phospholipase C, EC 3.1.4.-
   H2O + mannosylinositol phosphorylceramide D (C24) -> ceramide-4 (C24) + mannose-1D-myo-inositol 1-phosphate  (mitochondrion)
   Genes: ISC1 [YER019W]

52. IPS phospholipase C, EC 3.1.4.-
   H2O + mannosylinositol phosphorylceramide D (C26) -> ceramide-4 (C26) + mannose-1D-myo-inositol 1-phosphate  (mitochondrion)
   Genes: ISC1 [YER019W]

53. IPS phospholipase C, EC 3.1.4.-
   H2O + inositol phosphomannosylinositol phosphoceramide A (C24) -> ceramide-1 (C24) + mannose-(1D-myo-inositol 1-phosphate)2  (mitochondrion)
   Genes: ISC1 [YER019W]

54. IPS phospholipase C, EC 3.1.4.-
   H2O + inositol phosphomannosylinositol phosphoceramide A (C26) -> ceramide-1 (C26) + mannose-(1D-myo-inositol 1-phosphate)2  (mitochondrion)
   Genes: ISC1 [YER019W]

55. IPS phospholipase C, EC 3.1.4.-
   H2O + inositol phosphomannosylinositol phosphoceramide B' (C24) -> ceramide-2' (C24) + mannose-(1D-myo-inositol 1-phosphate)2  (mitochondrion)
   Genes: ISC1 [YER019W]

56. IPS phospholipase C, EC 3.1.4.-
   H2O + inositol phosphomannosylinositol phosphoceramide B' (C26) -> ceramide-2' (C26) + mannose-(1D-myo-inositol 1-phosphate)2  (mitochondrion)
   Genes: ISC1 [YER019W]

57. IPS phospholipase C, EC 3.1.4.-
   H2O + inositol phosphomannosylinositol phosphoceramide B (C24) -> ceramide-2 (C24) + mannose-(1D-myo-inositol 1-phosphate)2  (mitochondrion)
   Genes: ISC1 [YER019W]

58. IPS phospholipase C, EC 3.1.4.-
   H2O + inositol phosphomannosylinositol phosphoceramide B (C26) -> ceramide-2 (C26) + mannose-(1D-myo-inositol 1-phosphate)2  (mitochondrion)
   Genes: ISC1 [YER019W]

59. IPS phospholipase C, EC 3.1.4.-
   H2O + inositol phosphomannosylinositol phosphoceramide C (C24) -> ceramide-3 (C24) + mannose-(1D-myo-inositol 1-phosphate)2  (mitochondrion)
   Genes: ISC1 [YER019W]

60. IPS phospholipase C, EC 3.1.4.-
   H2O + inositol phosphomannosylinositol phosphoceramide C (C26) -> ceramide-3 (C26) + mannose-(1D-myo-inositol 1-phosphate)2  (mitochondrion)
   Genes: ISC1 [YER019W]

61. IPS phospholipase C, EC 3.1.4.-
   H2O + inositol phosphomannosylinositol phosphoceramide D (C24) -> ceramide-4 (C24) + mannose-(1D-myo-inositol 1-phosphate)2  (mitochondrion)
   Genes: ISC1 [YER019W]

62. IPS phospholipase C, EC 3.1.4.-
   H2O + inositol phosphomannosylinositol phosphoceramide D (C26) -> ceramide-4 (C26) + mannose-(1D-myo-inositol 1-phosphate)2  (mitochondrion)
   Genes: ISC1 [YER019W]

63. IPS phospholipase C, EC 3.1.4.-
   H2O + inositol-P-ceramide A (C24) -> 1D-myo-inositol 1-phosphate + ceramide-1 (C24)  (endoplasmic reticulum)
   Genes: ISC1 [YER019W]

64. IPS phospholipase C, EC 3.1.4.-
   H2O + inositol-P-ceramide A (C26) -> 1D-myo-inositol 1-phosphate + ceramide-1 (C26)  (endoplasmic reticulum)
   Genes: ISC1 [YER019W]

65. IPS phospholipase C, EC 3.1.4.-
   H2O + inositol-P-ceramide B' (C24) -> 1D-myo-inositol 1-phosphate + ceramide-2' (C24)  (endoplasmic reticulum)
   Genes: ISC1 [YER019W]

66. IPS phospholipase C, EC 3.1.4.-
   H2O + inositol-P-ceramide B' (C26) -> 1D-myo-inositol 1-phosphate + ceramide-2' (C26)  (endoplasmic reticulum)
   Genes: ISC1 [YER019W]

67. IPS phospholipase C, EC 3.1.4.-
   H2O + inositol-P-ceramide B (C24) -> 1D-myo-inositol 1-phosphate + ceramide-2 (C24)  (endoplasmic reticulum)
   Genes: ISC1 [YER019W]

68. IPS phospholipase C, EC 3.1.4.-
   H2O + inositol-P-ceramide B (C26) -> 1D-myo-inositol 1-phosphate + ceramide-2 (C26)  (endoplasmic reticulum)
   Genes: ISC1 [YER019W]

69. IPS phospholipase C, EC 3.1.4.-
   H2O + inositol-P-ceramide C (C24) -> 1D-myo-inositol 1-phosphate + ceramide-3 (C24)  (endoplasmic reticulum)
   Genes: ISC1 [YER019W]

70. IPS phospholipase C, EC 3.1.4.-
   H2O + inositol-P-ceramide C (C26) -> 1D-myo-inositol 1-phosphate + ceramide-3 (C26)  (endoplasmic reticulum)
   Genes: ISC1 [YER019W]

71. IPS phospholipase C, EC 3.1.4.-
   H2O + inositol-P-ceramide D (C24) -> 1D-myo-inositol 1-phosphate + ceramide-4 (C24)  (endoplasmic reticulum)
   Genes: ISC1 [YER019W]

72. IPS phospholipase C, EC 3.1.4.-
   H2O + inositol-P-ceramide D (C26) -> 1D-myo-inositol 1-phosphate + ceramide-4 (C26)  (endoplasmic reticulum)
   Genes: ISC1 [YER019W]

73. serine palmitotransferase, EC 2.3.1.50
   L-serine + palmitoyl-CoA -> 3-ketosphinganine + CO2 + CoA  (endoplasmic reticulum)
   Genes: (TSC3 [YBR058C-A] and LCB2 [YDR062W] and LCB1 [YMR296C]) or (TSC3 [YBR058C-A] and LCB2 [YDR062W] and yHAB166_Kazachstania_yakushimaensis@Seq_4748) or (TSC3 [YBR058C-A] and yHAB132_Kazachstania_martiniae@Seq_1548 and LCB1 [YMR296C]) or (TSC3 [YBR058C-A] and yHAB132_Kazachstania_martiniae@Seq_1548 and yHAB166_Kazachstania_yakushimaensis@Seq_4748) or (TSC3 [YBR058C-A] and yHAB155_Kazachstania_spencerorum@Seq_1836 and LCB1 [YMR296C]) or (TSC3 [YBR058C-A] and yHAB155_Kazachstania_spencerorum@Seq_1836 and yHAB166_Kazachstania_yakushimaensis@Seq_4748) or (TSC3 [YBR058C-A] and yHAB155_Kazachstania_spencerorum@Seq_5717 and LCB1 [YMR296C]) or (TSC3 [YBR058C-A] and yHAB155_Kazachstania_spencerorum@Seq_5717 and yHAB166_Kazachstania_yakushimaensis@Seq_4748) or (TSC3 [YBR058C-A] and yHMPu5000035261_Candida_ponderosae@Seq_6619 and LCB1 [YMR296C]) or (TSC3 [YBR058C-A] and yHMPu5000035261_Candida_ponderosae@Seq_6619 and yHAB166_Kazachstania_yakushimaensis@Seq_4748) or (LCB2 [YDR062W] and LCB1 [YMR296C]) or (LCB2 [YDR062W] and yHAB166_Kazachstania_yakushimaensis@Seq_4748) or (yHAB132_Kazachstania_martiniae@Seq_1548 and LCB1 [YMR296C]) or (yHAB132_Kazachstania_martiniae@Seq_1548 and yHAB166_Kazachstania_yakushimaensis@Seq_4748) or (yHAB155_Kazachstania_spencerorum@Seq_1836 and LCB1 [YMR296C]) or (yHAB155_Kazachstania_spencerorum@Seq_1836 and yHAB166_Kazachstania_yakushimaensis@Seq_4748) or (yHAB155_Kazachstania_spencerorum@Seq_5717 and LCB1 [YMR296C]) or (yHAB155_Kazachstania_spencerorum@Seq_5717 and yHAB166_Kazachstania_yakushimaensis@Seq_4748) or (yHMPu5000035261_Candida_ponderosae@Seq_6619 and LCB1 [YMR296C]) or (yHMPu5000035261_Candida_ponderosae@Seq_6619 and yHAB166_Kazachstania_yakushimaensis@Seq_4748)
   KEGG R01281; MetaNetX MNXR104347

74. 3-dehydrosphinganine reductase, EC 1.1.1.102
   3-ketosphinganine + 2 H+ + NADPH -> NADP(+) + sphinganine  (endoplasmic reticulum)
   Genes: TSC10 [YBR265W]
   KEGG R02978; MetaNetX MNXR94866

75. ceramide-1 synthase (24C), EC 2.3.1.24
   sphinganine + tetracosanoyl-CoA -> ceramide-1 (C24) + CoA + H+  (endoplasmic reticulum)
   Genes: (LAC1 [YKL008C] and LIP1 [YMR298W]) or (yHMPu5000035261_Candida_ponderosae@Seq_5403 and LIP1 [YMR298W])
   MetaNetX MNXR126659

76. ceramide-1 synthase (26C), EC 2.3.1.24
   hexacosanoyl-CoA + sphinganine -> ceramide-1 (C26) + CoA + H+  (endoplasmic reticulum)
   Genes: (LAC1 [YKL008C] and LIP1 [YMR298W]) or (yHMPu5000035261_Candida_ponderosae@Seq_5403 and LIP1 [YMR298W])
   KEGG R06517; MetaNetX MNXR110315

77. phytosphingosine synthesis, EC 1.-.-.-
   H+ + NADPH + oxygen + sphinganine -> H2O + NADP(+) + phytosphingosine  (endoplasmic reticulum)
   Genes: SUR2 [YDR297W]
   KEGG R06525; MetaNetX MNXR110321

78. sphingolipid long chain base kinase (sphinganine), EC 2.7.1.91
   ATP + sphinganine -> ADP + H+ + sphinganine 1-phosphate  (endoplasmic reticulum)
   Genes: LCB5 [YLR260W]
   KEGG R02976; MetaNetX MNXR104439

79. sphinganine phosphate lyase, EC 4.1.2.27
   sphinganine 1-phosphate -> hexadecanal + O-phosphoethanolamine  (endoplasmic reticulum)
   Genes: DPL1 [YDR294C]
   KEGG R02464; MetaNetX MNXR104365

80. sphingoid base-phosphate phosphatase (sphinganine 1-phosphatase), EC 3.1.3.-
   H2O + sphinganine 1-phosphate -> phosphate + sphinganine  (endoplasmic reticulum)
   Genes: LCB3 [YJL134W]
   KEGG R06520; MetaNetX MNXR104280

Genes: TSC10, SUR2, LAC1, LIP1, yHMPu5000035261_Candida_ponderosae@Seq_5403, YDC1, ISC1, DPL1, TSC3, LCB2, LCB1, yHAB166_Kazachstania_yakushimaensis@Seq_4748, yHAB132_Kazachstania_martiniae@Seq_1548, yHAB155_Kazachstania_spencerorum@Seq_1836, yHAB155_Kazachstania_spencerorum@Seq_5717, yHMPu5000035261_Candida_ponderosae@Seq_6619, LCB3, LCB5